Organism: Oceanobacillus chungangensis. Proteins placed by automatic annotation (unreviewed entries).

Sub-pathway: (S)-tetrahydrodipicolinate from L-aspartate
Step 1 of 4: aspartate kinase (EC 2.7.2.4). Genes: CWR45_10660 (A0A3D8PNV2), CWR45_00345 (A0A3D8Q119)
  L-aspartate + ATP = 4-phospho-L-aspartate + ADP [RHEA:23776]
Step 2 of 4: aspartate-semialdehyde dehydrogenase (EC 1.2.1.11). Genes: asd (CWR45_10665, A0A3D8PQE7)
  L-aspartate 4-semialdehyde + phosphate + NADP(+) = 4-phospho-L-aspartate + NADPH + H(+) [RHEA:24284]
Step 3 of 4: 4-hydroxy-tetrahydrodipicolinate synthase (EC 4.3.3.7). Genes: dapA (CWR45_10655, A0A3D8PS32), dapA (CWR45_08130, A0A3D8PTB1)
  L-aspartate 4-semialdehyde + pyruvate = (2S,4S)-4-hydroxy-2,3,4,5-tetrahydrodipicolinate + H2O + H(+) [RHEA:34171]
Step 4 of 4: 4-hydroxy-tetrahydrodipicolinate reductase (EC 1.17.1.8). Genes: dapB (CWR45_00810, A0A3D8Q1F8)
  (S)-2,3,4,5-tetrahydrodipicolinate + NAD(+) + H2O = (2S,4S)-4-hydroxy-2,3,4,5-tetrahydrodipicolinate + NADH + H(+) [RHEA:35323]
  (S)-2,3,4,5-tetrahydrodipicolinate + NADP(+) + H2O = (2S,4S)-4-hydroxy-2,3,4,5-tetrahydrodipicolinate + NADPH + H(+) [RHEA:35331]

Sub-pathway: DL-2,6-diaminopimelate from (S)-tetrahydrodipicolinate
Step 1 of 1: diaminopimelate dehydrogenase (EC 1.4.1.16). Genes: CWR45_12730 (A0A3D8PMP9)
  meso-2,6-diaminopimelate + NADP(+) + H2O = (S)-2-amino-6-oxoheptanedioate + NH4(+) + NADPH + H(+) [RHEA:13561]

Sub-pathway: L-lysine from DL-2,6-diaminopimelate
Step 1 of 1: diaminopimelate decarboxylase (EC 4.1.1.20). Genes: lysA (CWR45_00495, A0A3D8Q1U0)
  meso-2,6-diaminopimelate + H(+) = L-lysine + CO2 [RHEA:15101]

Sub-pathway: LL-2,6-diaminopimelate from (S)-tetrahydrodipicolinate (succinylase route)
Step 3 of 3: succinyl-diaminopimelate desuccinylase (EC 3.5.1.18). Genes: CWR45_14055 (A0A3D8PKW5), CWR45_13970 (A0A3D8PKY6)
  N-succinyl-(2S,6S)-2,6-diaminopimelate + H2O = (2S,6S)-2,6-diaminopimelate + succinate [RHEA:22608]

Pathway: L-lysine biosynthesis via DAP pathway (amino-acid biosynthesis) in Oceanobacillus chungangensis.
